Clusters of the STRING functional association network
Organism: Prunus persica

Dehydration-responsive element-binding protein 1A-I, and DNA-binding domain in plant proteins such as APETALA2 and EREBPs: PRUPE_3G234600, PRUPE_5G090200, PRUPE_4G048400, PRUPE_1G212700, PRUPE_1G546100
Plastid fission, and Wax synthase, Magnoliopsida: PRUPE_8G107000, PRUPE_4G227200, PRUPE_3G261900, PRUPE_3G308800, PRUPE_2G306500, PRUPE_1G340900, PRUPE_1G511100, PRUPE_1G560000, PRUPE_7G110900, PRUPE_5G052900, PRUPE_5G006400, PRUPE_4G227400, PRUPE_6G179100, PRUPE_2G300600, PRUPE_4G225000, PRUPE_1G281100, PRUPE_1G288300, PRUPE_1G370400
Plastid fission: PRUPE_8G107000, PRUPE_3G261900, PRUPE_3G308800, PRUPE_2G306500, PRUPE_1G340900, PRUPE_1G560000, PRUPE_5G006400, PRUPE_2G300600, PRUPE_4G225000, PRUPE_1G281100, PRUPE_1G370400
Plastid fission: PRUPE_8G107000, PRUPE_1G340900, PRUPE_5G006400, PRUPE_4G225000, PRUPE_1G370400
Mixed, incl. Contractile ring, and Asparagine synthase: PRUPE_4G227200, PRUPE_1G511100, PRUPE_7G110900, PRUPE_6G179100, PRUPE_1G288300
Mixed, incl. Energy quenching, and Photosystem II assembly: PRUPE_8G123300, PRUPE_6G049100, PRUPE_6G244000, PRUPE_6G259200, PRUPE_6G311900, PRUPE_1G237600, PRUPE_1G546800, PRUPE_7G176300, PRUPE_8G039900, PRUPE_6G364400, PRUPE_2G313700, PRUPE_2G044200, PRUPE_1G497100, PRUPE_1G367000
Mixed, incl. Pigment binding, and Photosystem II assembly: PRUPE_6G259200, PRUPE_1G237600, PRUPE_8G039900, PRUPE_2G044200, PRUPE_1G497100, PRUPE_1G367000
Mixed, incl. Peroxiredoxin-like 2A/B/C, and Photosystem stoichiometry adjustment: PRUPE_6G049100, PRUPE_6G244000, PRUPE_6G311900, PRUPE_1G546800, PRUPE_7G176300, PRUPE_2G313700
Tryptophan-tRNA ligase, and Serine-tRNA ligase, type1: PRUPE_2G232400, PRUPE_1G136500, PRUPE_1G445200, PRUPE_6G327000, PRUPE_7G057000, PRUPE_7G057800, PRUPE_1G522400
Mixed, incl. WRKY domain, and Expansin, cellulose-binding-like domain: PRUPE_8G203200, PRUPE_8G228700, PRUPE_8G230700, PRUPE_7G150700, PRUPE_7G173700, PRUPE_7G205700, PRUPE_6G295100, PRUPE_6G270000, PRUPE_6G354000, PRUPE_5G053600, PRUPE_5G074200, PRUPE_3G002300, PRUPE_3G045300, PRUPE_3G113300, PRUPE_2G054800, PRUPE_2G136500, PRUPE_2G231300, PRUPE_1G325800, PRUPE_1G393100, PRUPE_1G407500, PRUPE_1G432600, PRUPE_1G459100, PRUPE_8G182000, PRUPE_6G230600, PRUPE_6G169700, PRUPE_7G125000, PRUPE_7G249100, PRUPE_5G148700, PRUPE_7G124900, PRUPE_5G090800, PRUPE_4G066400, PRUPE_5G194600, PRUPE_3G264600, PRUPE_4G035100, PRUPE_3G308200, PRUPE_2G307400, PRUPE_3G256600, PRUPE_2G056800, PRUPE_4G232600, PRUPE_4G075400, PRUPE_3G262100, PRUPE_1G283500, PRUPE_3G269600, PRUPE_1G280700, PRUPE_2G265000, PRUPE_3G174300, PRUPE_1G223200, PRUPE_1G551400, PRUPE_1G350900, PRUPE_1G516700, PRUPE_1G071400, PRUPE_1G420400, PRUPE_1G516600, PRUPE_1G271600, PRUPE_1G351100
WRKY domain, and Expansin, cellulose-binding-like domain: PRUPE_8G228700, PRUPE_8G230700, PRUPE_7G150700, PRUPE_7G173700, PRUPE_6G295100, PRUPE_6G270000, PRUPE_6G354000, PRUPE_5G074200, PRUPE_3G002300, PRUPE_3G113300, PRUPE_2G054800, PRUPE_2G136500, PRUPE_2G231300, PRUPE_1G393100, PRUPE_1G407500, PRUPE_1G432600, PRUPE_1G459100, PRUPE_8G182000, PRUPE_6G230600, PRUPE_6G169700, PRUPE_7G125000, PRUPE_7G249100, PRUPE_5G148700, PRUPE_7G124900, PRUPE_5G090800, PRUPE_5G194600, PRUPE_3G264600, PRUPE_4G035100, PRUPE_3G308200, PRUPE_2G307400, PRUPE_3G256600, PRUPE_2G056800, PRUPE_4G232600, PRUPE_4G075400, PRUPE_3G262100, PRUPE_1G283500, PRUPE_3G269600, PRUPE_1G280700, PRUPE_2G265000, PRUPE_3G174300, PRUPE_1G223200, PRUPE_1G551400, PRUPE_1G516700, PRUPE_1G071400, PRUPE_1G420400, PRUPE_1G271600
WRKY domain, and Expansin, cellulose-binding-like domain: PRUPE_8G230700, PRUPE_7G150700, PRUPE_6G295100, PRUPE_6G354000, PRUPE_5G074200, PRUPE_3G002300, PRUPE_3G113300, PRUPE_2G054800, PRUPE_2G136500, PRUPE_2G231300, PRUPE_1G393100, PRUPE_1G407500, PRUPE_1G459100, PRUPE_8G182000, PRUPE_6G230600, PRUPE_6G169700, PRUPE_7G125000, PRUPE_7G249100, PRUPE_5G148700, PRUPE_7G124900, PRUPE_5G090800, PRUPE_3G308200, PRUPE_2G307400, PRUPE_3G256600, PRUPE_2G056800, PRUPE_4G232600, PRUPE_3G262100, PRUPE_1G283500, PRUPE_3G269600, PRUPE_2G265000, PRUPE_1G516700, PRUPE_1G071400, PRUPE_1G420400, PRUPE_1G271600
WRKY domain, and Expansin, cellulose-binding-like domain: PRUPE_6G295100, PRUPE_6G354000, PRUPE_5G074200, PRUPE_3G002300, PRUPE_2G136500, PRUPE_2G231300, PRUPE_1G393100, PRUPE_1G407500, PRUPE_1G459100, PRUPE_8G182000, PRUPE_6G230600, PRUPE_6G169700, PRUPE_7G125000, PRUPE_7G249100, PRUPE_7G124900, PRUPE_5G090800, PRUPE_2G307400, PRUPE_3G256600, PRUPE_4G232600, PRUPE_3G262100, PRUPE_1G283500, PRUPE_2G265000, PRUPE_1G516700, PRUPE_1G071400, PRUPE_1G420400, PRUPE_1G271600
WRKY domain, and BSD domain: PRUPE_6G295100, PRUPE_1G393100, PRUPE_6G230600, PRUPE_6G169700, PRUPE_7G249100, PRUPE_2G307400, PRUPE_3G256600, PRUPE_4G232600, PRUPE_3G262100, PRUPE_1G283500, PRUPE_2G265000, PRUPE_1G420400, PRUPE_1G271600
WRKY domain: PRUPE_6G295100, PRUPE_1G393100, PRUPE_6G230600, PRUPE_6G169700, PRUPE_7G249100, PRUPE_2G307400, PRUPE_3G262100, PRUPE_2G265000
Mixed, incl. Domain in transcription factors and synapse-associated proteins, and Expansin: PRUPE_3G256600, PRUPE_4G232600, PRUPE_1G283500, PRUPE_1G420400, PRUPE_1G271600
Zn-cluster domain, and Expansin, cellulose-binding-like domain: PRUPE_6G354000, PRUPE_5G074200, PRUPE_2G136500, PRUPE_1G407500, PRUPE_1G459100, PRUPE_7G125000, PRUPE_7G124900, PRUPE_5G090800, PRUPE_1G516700, PRUPE_1G071400
Zn-cluster domain, and Major pollen allergen Lol pI: PRUPE_2G136500, PRUPE_1G459100, PRUPE_5G090800, PRUPE_1G516700, PRUPE_1G071400
Mixed, incl. Cinnamic acid metabolic process, and WRKY domain: PRUPE_8G228700, PRUPE_7G173700, PRUPE_6G270000, PRUPE_1G432600, PRUPE_5G194600, PRUPE_3G264600, PRUPE_4G035100, PRUPE_4G075400, PRUPE_1G280700, PRUPE_3G174300, PRUPE_1G223200, PRUPE_1G551400
Transcription factor AIB/MYC-like, and WRKY domain: PRUPE_8G228700, PRUPE_1G432600, PRUPE_4G035100, PRUPE_1G280700, PRUPE_1G223200
Single myb histone 1-6, and Nucleosomal DNA binding: PRUPE_7G205700, PRUPE_5G053600, PRUPE_3G045300, PRUPE_1G325800, PRUPE_4G066400
Mixed, incl. MYB-like transcription factor EOBI/EOBII-like, plant, and MADS SRF-like: PRUPE_8G073700, PRUPE_6G361300, PRUPE_3G249600, PRUPE_1G276600, PRUPE_6G036300, PRUPE_5G064900, PRUPE_3G202000
Mostly uncharacterized, incl. Viral genome replication, and Membrane-anchored ubiquitin-fold protein: PRUPE_8G060200, PRUPE_7G028100, PRUPE_7G148900, PRUPE_7G186100, PRUPE_7G240200, PRUPE_6G242500, PRUPE_6G269700, PRUPE_6G314300, PRUPE_6G358400, PRUPE_5G061400, PRUPE_5G121000, PRUPE_5G132400, PRUPE_4G263900, PRUPE_3G164700, PRUPE_3G219000, PRUPE_3G301800, PRUPE_3G307300, PRUPE_2G191600, PRUPE_1G043800, PRUPE_1G083800, PRUPE_1G141200, PRUPE_1G147900, PRUPE_1G217100, PRUPE_1G535300, PRUPE_3G134500, PRUPE_7G252100, PRUPE_8G173900, PRUPE_6G278200, PRUPE_5G044200, PRUPE_4G023400, PRUPE_6G348300, PRUPE_5G041200, PRUPE_3G309700, PRUPE_3G092500, PRUPE_3G252100, PRUPE_3G258300, PRUPE_2G156300, PRUPE_2G244000, PRUPE_2G218600, PRUPE_3G004500, PRUPE_1G289800, PRUPE_2G318100, PRUPE_2G266500, PRUPE_1G125000, PRUPE_1G510100, PRUPE_1G342900, PRUPE_1G326900
Mostly uncharacterized, incl. Membrane-anchored ubiquitin-fold protein, and Reversibly glycosylated polypeptide: PRUPE_7G028100, PRUPE_7G148900, PRUPE_7G186100, PRUPE_7G240200, PRUPE_6G269700, PRUPE_6G314300, PRUPE_6G358400, PRUPE_5G061400, PRUPE_5G121000, PRUPE_5G132400, PRUPE_3G164700, PRUPE_3G219000, PRUPE_3G301800, PRUPE_3G307300, PRUPE_2G191600, PRUPE_1G043800, PRUPE_1G083800, PRUPE_1G141200, PRUPE_1G147900, PRUPE_7G252100, PRUPE_8G173900, PRUPE_3G309700, PRUPE_3G092500, PRUPE_3G252100, PRUPE_3G258300, PRUPE_2G244000, PRUPE_2G218600, PRUPE_1G289800, PRUPE_2G318100, PRUPE_2G266500, PRUPE_1G125000, PRUPE_1G510100, PRUPE_1G326900
Mixed, incl. Reversibly glycosylated polypeptide, and Triphosphatase activity: PRUPE_7G028100, PRUPE_7G148900, PRUPE_6G269700, PRUPE_6G314300, PRUPE_6G358400, PRUPE_5G061400, PRUPE_5G121000, PRUPE_3G164700, PRUPE_3G219000, PRUPE_3G301800, PRUPE_3G307300, PRUPE_2G191600, PRUPE_1G083800, PRUPE_1G141200, PRUPE_7G252100, PRUPE_3G092500, PRUPE_3G252100, PRUPE_2G244000, PRUPE_2G218600, PRUPE_1G289800, PRUPE_2G266500, PRUPE_1G326900
Mixed, incl. Reversibly glycosylated polypeptide, and Triphosphatase activity: PRUPE_7G028100, PRUPE_7G148900, PRUPE_6G269700, PRUPE_6G358400, PRUPE_5G061400, PRUPE_5G121000, PRUPE_3G301800, PRUPE_3G307300, PRUPE_1G083800, PRUPE_7G252100, PRUPE_3G092500, PRUPE_3G252100, PRUPE_2G244000, PRUPE_2G218600, PRUPE_1G289800, PRUPE_2G266500, PRUPE_1G326900
Mixed, incl. Triphosphatase activity, and UDP-arabinopyranose mutase activity: PRUPE_7G028100, PRUPE_5G061400, PRUPE_5G121000, PRUPE_3G301800, PRUPE_3G307300, PRUPE_7G252100, PRUPE_3G092500, PRUPE_3G252100, PRUPE_1G289800, PRUPE_2G266500, PRUPE_1G326900
Mixed, incl. Triphosphatase activity, and Protein SPIRAL1-like: PRUPE_7G028100, PRUPE_3G301800, PRUPE_3G092500, PRUPE_3G252100, PRUPE_2G266500
Mixed, incl. 2,3-cyclic-nucleotide 3-phosphodiesterase, and SNARE domain: PRUPE_6G314300, PRUPE_3G164700, PRUPE_3G219000, PRUPE_2G191600, PRUPE_1G141200
Mixed, incl. CID8-like protein, RNA recognition motif 2, and Ubiquitin-2 like Rad60 SUMO-like: PRUPE_7G186100, PRUPE_7G240200, PRUPE_5G132400, PRUPE_1G043800, PRUPE_3G258300, PRUPE_2G318100, PRUPE_1G125000
Mixed, incl. Viral genome replication, and Chloroquine-resistance transporter-like: PRUPE_8G060200, PRUPE_6G242500, PRUPE_4G263900, PRUPE_1G217100, PRUPE_1G535300, PRUPE_3G134500, PRUPE_6G278200, PRUPE_5G044200, PRUPE_4G023400, PRUPE_6G348300, PRUPE_5G041200, PRUPE_2G156300, PRUPE_3G004500, PRUPE_1G342900
Chloroquine-resistance transporter-like, and Viral genome replication: PRUPE_8G060200, PRUPE_6G242500, PRUPE_4G263900, PRUPE_1G535300, PRUPE_3G134500, PRUPE_1G342900
Mixed, incl. U11-48K-like CHHC zinc finger, and Alfin: PRUPE_1G217100, PRUPE_6G278200, PRUPE_6G348300, PRUPE_5G041200, PRUPE_3G004500
Mostly uncharacterized, incl. Lung seven transmembrane receptor, and HR-like lesion-inducer: PRUPE_8G015100, PRUPE_8G102100, PRUPE_8G205500, PRUPE_8G254100, PRUPE_7G087100, PRUPE_6G294600, PRUPE_5G158900, PRUPE_3G052200, PRUPE_2G203800, PRUPE_2G264800, PRUPE_1G035200, PRUPE_1G414300, PRUPE_1G513500, PRUPE_8G143700, PRUPE_7G175700, PRUPE_7G214000, PRUPE_8G226100, PRUPE_6G294400, PRUPE_8G245800, PRUPE_5G105300, PRUPE_5G206800, PRUPE_4G119200, PRUPE_5G114600, PRUPE_3G038100, PRUPE_3G192000, PRUPE_2G250800, PRUPE_2G231900, PRUPE_2G053300, PRUPE_3G155500, PRUPE_1G176900, PRUPE_1G528000, PRUPE_1G375100, PRUPE_1G035100, PRUPE_1G283200, PRUPE_1G075600, PRUPE_1G562600, PRUPE_1G086900
Mixed, incl. HR-like lesion-inducer, and Mitochondrial ATP synthase g subunit: PRUPE_8G015100, PRUPE_8G102100, PRUPE_8G205500, PRUPE_8G254100, PRUPE_5G158900, PRUPE_3G052200, PRUPE_1G035200, PRUPE_1G414300, PRUPE_1G513500, PRUPE_8G143700, PRUPE_7G214000, PRUPE_8G226100, PRUPE_6G294400, PRUPE_8G245800, PRUPE_5G105300, PRUPE_5G206800, PRUPE_4G119200, PRUPE_2G250800, PRUPE_2G231900, PRUPE_2G053300, PRUPE_3G155500, PRUPE_1G176900, PRUPE_1G035100
Mixed, incl. Mitochondrial ATP synthase g subunit, and HR-like lesion-inducer: PRUPE_8G102100, PRUPE_8G205500, PRUPE_8G254100, PRUPE_5G158900, PRUPE_3G052200, PRUPE_1G414300, PRUPE_7G214000, PRUPE_8G226100, PRUPE_5G206800, PRUPE_2G231900, PRUPE_3G155500, PRUPE_1G035100
Mitochondrial ATP synthase g subunit, and Protein SPIRAL1-like: PRUPE_8G205500, PRUPE_3G052200, PRUPE_1G414300, PRUPE_7G214000, PRUPE_5G206800, PRUPE_2G231900
Golgi transport complex, and Ovarian tumor domain proteases: PRUPE_8G015100, PRUPE_1G513500, PRUPE_8G143700, PRUPE_6G294400, PRUPE_4G119200
Mixed, incl. Lung seven transmembrane receptor, and VCB complex: PRUPE_7G087100, PRUPE_6G294600, PRUPE_2G203800, PRUPE_2G264800, PRUPE_7G175700, PRUPE_3G192000, PRUPE_1G528000, PRUPE_1G375100, PRUPE_1G283200, PRUPE_1G075600, PRUPE_1G562600
Histidine-tRNA ligase, and Response to benomyl: PRUPE_8G006900, PRUPE_7G151400, PRUPE_6G232000, PRUPE_1G207000, PRUPE_1G573900
